EMBL GEMs Streptomyces davawensis JCM 4913: Fatty Acid Degradation
Organism: Streptomyces davawensis JCM 4913
3 reactions and 8 genes.
The model file names no subsystems; reactions are grouped by the subsystem or pathway that their identifiers have in BiGG, VMH, KEGG or MetaCyc, so a group may be only a fragment of its pathway.

1. Acyl-CoA dehydrogenase (butanoyl-CoA), EC 1.3.99.2
   Crotonoyl-CoA + H+ + NADH -> Butanoyl-CoA + NAD+  (cytosol)
   Genes: WP_015654996.1 or WP_015660216.1 or WP_015661581.1 or WP_041819852.1

2. Acyl-CoA dehydrogenase (hexanoyl-CoA), EC 1.3.1.44
   H+ + Trans-Hex-2-enoyl-CoA + NADH -> Hexanoyl-CoA (n-C6:0CoA) + NAD+  (cytosol)
   Genes: WP_015661581.1 or WP_041819852.1

3. Fatty acid  CoA ligase  tetradecanoate
   ATP + CoA + Tetradecanoate (n-C14:0) -> AMP + Diphosphate + Tetradecanoyl-CoA (n-C14:0CoA)  (cytosol)
   Genes: WP_015656031.1 or WP_015656889.1 or WP_051113575.1 or WP_086016414.1

Genes: WP_015654996.1, WP_015660216.1, WP_015661581.1, WP_041819852.1, WP_015656031.1, WP_015656889.1, WP_051113575.1, WP_086016414.1